# Cell division > endoreduplication > somatic DNA topoisomerase VI complex > subunit TOP6A

Organism: Spirodela polyrhiza
Source: MapMan bin assignment (MapMan store resource 545)

Genes assigned to this bin (1):
- spipo29g0019900

Identifier: 13.9.1.1
Parent bin: Cell division > endoreduplication > somatic DNA topoisomerase VI complex
